Organism: Fragaria vesca
Source: MapMan bin assignment (PLAZA 5.0)

Genes assigned to this bin (2):
- FvH4_5g13110
- FvH4_5g13111

MapMan bin: Protein homeostasis > proteolysis > serine-type peptidase activities > S49-class plastidial protease (SppA)
Identifier: 19.4.2.5
Parent bin: Protein homeostasis > proteolysis > serine-type peptidase activities
